mannitol biosynthesis

Organism: Triticum urartu
Source: WheataCyc enzyme list, placed on PMN pathways by enzyme name (computationally predicted pathway/genome database)

Steps:
1. β-D-fructofuranose 6-phosphate <=> D-mannopyranose 6-phosphate (EC 5.3.1.8; MANNPISOM-RXN)
   enzyme: mannose-6-phosphate isomerase, encoded by TuG1812G0400001546.01, TuG1812G0300000455.01, TuG1812U0000104000.01
2. D-mannopyranose 6-phosphate + NADPH + H+ => NADP+ + D-mannitol 1-phosphate (EC 1.1.1.224; MANNOSE-6-PHOSPHATE-6-REDUCTASE-RXN)
   enzyme: mannose 6-phosphate reductase, encoded by TuG1812G0600000818.01, TuG1812G0600000819.01
3. H2O + D-mannitol 1-phosphate => phosphate + D-mannitol (EC 3.1.3.22; MANNITOL-1-PHOSPHATASE-RXN)
   enzyme: mannitol-1-phosphatase, encoded by TuG1812G0700003599.01, TuG1812G0400002187.01

Genes (7): TuG1812G0400001546.01, TuG1812G0300000455.01, TuG1812U0000104000.01, TuG1812G0600000818.01, TuG1812G0600000819.01, TuG1812G0700003599.01, TuG1812G0400002187.01

Identifier: PWY-3881
Pathway class: Alditol Biosynthesis
Evidence in the reference record: computational

Summary (from the reference record of this pathway):
Mannitol, a six carbon polyol, is the most widely distributed sugar alcohol in nature and has been reported in more than 100 species of vascular plants. Mannitol is known as a 'compatible solute' because its accumulation does not interfere with normal metabolism. High compatible solute concentrations prevent loss of water or balance salt accumulation; however protection may also occur at concentrations too low for significant osmotic effects. It has been suggested that sugar alcohols, because of their water-like hydroxyl groups, may mimic the structure of water and maintain an artificial sphere of hydration around macromolecules. They have also been postulated as scavengers of activated oxygen species preventing peroxidation of lipids and resulting cell damage. In plants, mannitol comprises a significant portion of the soluble carbohydrates in many species. Mannitol synthesis occurs simultaneously with either sucrose synthesis or with raffinose saccharide synthesis. To date no plants have been found that only produce mannitol. Mannitol is a major photosynthetic product and form of transportable carbohydrate comprising 10 to 60% of the soluble carbohydrates. Additionally, mannitol-producing plants exhibit a high degree of salt tolerance. In higher plants, mannitol biosynthesis occurs via the isomerization of fructose-6-phosphate to mannose-6-phosphate which is in turn converted to mannitol-1-phosphate by the NADPH-dependent mannose-6-phosphate reductase, M6PR. The final step of conversion of mannitol-1-phosphate to mannitol is irreversible. Interestingly, transgenic Arabidopsis plants overexpressing Apium graveolens M6PR were shown to produce mannitol but also a mannitol-derivative: 1-O-β-D-glucopyranosyl-D-mannitol (GPM), one of two constituents of the industrial sweetener isomalt. Incidentally, these transgenic plants were also shown to have increased salt-tolerance without any observed phenotypical defects.
